One subsystem of EMBL GEMs Vibrio litoralis DSM 17657, a genome-scale metabolic model of Vibrio litoralis DSM 17657: 16 reactions and 26 genes.
The model file names no subsystems; reactions are grouped by the subsystem or pathway that their identifiers have in BiGG, VMH, KEGG or MetaCyc, so a group may be only a fragment of its pathway.

reaction | equation | compartment | EC | gene rule | PMID
Enolase | D-Glycerate 2-phosphate ⇌ H2O + Phosphoenolpyruvate | cytosol | 4.2.1.11 | WP_027697643.1 | -
Pyruvate kinase | ADP + H+ + Phosphoenolpyruvate → ATP + Pyruvate | cytosol | 2.7.1.40 | WP_027697108.1 or WP_027697119.1 or WP_027697851.1 | -
Pyruvate dehydrogenase | CoA + NAD+ + Pyruvate → Acetyl-CoA + CO2 + NADH | cytosol | 2.3.1.12 | WP_027696318.1 and WP_027696319.1 and WP_027696320.1 | -
Pyruvate-ferredoxin oxidoreductase | CoA + Pyruvate + 2 Oxidized ferredoxin → Acetyl-CoA + CO2 + H+ + 2 Reduced ferredoxin | cytosol | 1.2.7.1, 1.2.7.11 | - | -
Phosphoenolpyruvate synthase | ATP + H2O + Pyruvate → AMP + 2 H+ + Phosphoenolpyruvate + Phosphate | cytosol | 2.7.9.2 | WP_027695885.1 or WP_027696558.1 | -
Phosphoglycerate mutase | D-Glycerate 2-phosphate ⇌ 3-Phospho-D-glycerate | cytosol | 5.4.2.12 | WP_027696552.1 or WP_027697952.1 | -
Phosphoglycerate kinase | 3-Phospho-D-glycerate + ATP ⇌ 3-Phospho-D-glyceroyl phosphate + ADP | cytosol | 2.7.2.3 | WP_027697675.1 | -
Glyceraldehyde-3-phosphate dehydrogenase | Glyceraldehyde 3-phosphate + NAD+ + Phosphate ⇌ 3-Phospho-D-glyceroyl phosphate + H+ + NADH | cytosol | 1.2.1.59 | WP_027697280.1 or WP_027697344.1 or WP_027697381.1 | -
Glyceraldehyde-3-phosphate dehydrogenase (NAD(P)+) (phosphorylating) | 3-Phospho-D-glyceroyl phosphate + H+ + NADPH → Glyceraldehyde 3-phosphate + NADP+ + Phosphate | cytosol | 1.2.1.59 | WP_027697280.1 | -
Fructose-bisphosphate aldolase | D-Fructose 1,6-bisphosphate ⇌ Dihydroxyacetone phosphate + Glyceraldehyde 3-phosphate | cytosol | 4.1.2.13 | WP_027695663.1 or WP_027697674.1 | -
Triose-phosphate isomerase | Dihydroxyacetone phosphate ⇌ Glyceraldehyde 3-phosphate | cytosol | 5.3.1.1 | WP_027696419.1 | -
Fructose-bisphosphatase | D-Fructose 1,6-bisphosphate + H2O → D-Fructose 6-phosphate + Phosphate | cytosol | 3.1.3.11 | WP_027696424.1 or WP_027697888.1 | -
Phosphofructokinase | ATP + D-Fructose 6-phosphate → ADP + D-Fructose 1,6-bisphosphate + H+ | cytosol | 2.7.1.11 | WP_027695666.1 or WP_027696409.1 | -
Glucose-6-phosphate isomerase | D-Glucose 6-phosphate ⇌ D-Fructose 6-phosphate | cytosol | 5.3.1.9 | WP_027695409.1 | -
Glucose-6-phosphate phosphatase | D-Glucose 6-phosphate + H2O → D-Glucose + Phosphate | cytosol | 3.1.3.9 | WP_027695564.1 | -
Hexokinase (D-glucose:ATP) | ATP + D-Glucose → ADP + D-Glucose 6-phosphate + H+ | cytosol | 2.7.1.2 | WP_027696990.1 or WP_027697120.1 | -

Genes: WP_027697643.1, WP_027695663.1, WP_027697674.1, WP_027696424.1, WP_027697888.1, WP_027695564.1, WP_027697280.1, WP_027697344.1, WP_027697381.1, WP_027696990.1, WP_027697120.1, WP_027696318.1, WP_027696319.1, WP_027696320.1, WP_027695666.1, WP_027696409.1, WP_027695409.1, WP_027697675.1, WP_027696552.1, WP_027697952.1, WP_027695885.1, WP_027696558.1, WP_027697108.1, WP_027697119.1, WP_027697851.1, WP_027696419.1

Subsystem: Glycolysis / Gluconeogenesis